MapMan bin: Lipid metabolism > glycerolipid biosynthesis > phosphatidylethanolamine > CDP-ethanolamine pathway
Species: Trochodendron aralioides
Database: MapMan bin assignment (PLAZA 5.0)
Identifier: 5.2.4.1
Parent bin: Lipid metabolism > glycerolipid biosynthesis > phosphatidylethanolamine
Child terms with annotated genes: Lipid metabolism > glycerolipid biosynthesis > phosphatidylethanolamine > CDP-ethanolamine pathway > serine decarboxylase (2); Lipid metabolism > glycerolipid biosynthesis > phosphatidylethanolamine > CDP-ethanolamine pathway > ethanolamine kinase (2); Lipid metabolism > glycerolipid biosynthesis > phosphatidylethanolamine > CDP-ethanolamine pathway > CTP:phosphorylethanolamine cytidylyltransferase (2); Lipid metabolism > glycerolipid biosynthesis > phosphatidylethanolamine > CDP-ethanolamine pathway > aminoalcohol phosphotransferase (2)

Lipid metabolism > glycerolipid biosynthesis > phosphatidylethanolamine > CDP-ethanolamine pathway > serine decarboxylase (2):
- TAR381G1207
- TAR628G0024

Lipid metabolism > glycerolipid biosynthesis > phosphatidylethanolamine > CDP-ethanolamine pathway > ethanolamine kinase (2):
TAR090G0001, TAR626G1113

Lipid metabolism > glycerolipid biosynthesis > phosphatidylethanolamine > CDP-ethanolamine pathway > CTP:phosphorylethanolamine cytidylyltransferase (2):
TAR636G1587, TAR369G0177

Lipid metabolism > glycerolipid biosynthesis > phosphatidylethanolamine > CDP-ethanolamine pathway > aminoalcohol phosphotransferase (2):
TAR374G1204, TAR622G0202
